A KEGG organism pathway
Organism: Staphylococcus piscifermentans (Prokaryotes > Bacteria > Bacilli > Staphylococcus)
Derived from the reference map by orthology, which does not show that the pathway is active here.
Only part of this genome's gene assignments is listed here.

## Interactions and regulation (reference wiring, genes placed by orthology)
  moaD binds moeB_2.
  moaD activates moaE.
  thiI binds moeB_1.
  SAMEA4384060_0470 [thiS] activates moeB_1.

## Genes
  mnmA (SAMEA4384060_1335): tRNA-uridine 2-sulfurtransferase [K00566; EC 2.8.1.13]
  moeB_1 (SAMEA4384060_0468): sulfur carrier protein ThiS adenylyltransferase [K03148; EC 2.7.7.73]
  thiI (SAMEA4384060_1243): tRNA uracil 4-sulfurtransferase [K03151; EC 2.8.1.4]
  SAMEA4384060_0470: ThiS family protein [K03154]
  moaE (SAMEA4384060_0769): molybdopterin synthase catalytic subunit [K03635; EC 2.8.1.12]
  moaD (SAMEA4384060_0770): sulfur-carrier protein [K03636]
  moaC (SAMEA4384060_0766): cyclic pyranopterin monophosphate synthase [K03637; EC 4.6.1.17]
  moaB (SAMEA4384060_0765): molybdopterin adenylyltransferase [K03638; EC 2.7.7.75]
  moaA (SAMEA4384060_0772): GTP 3',8-cyclase [K03639; EC 4.1.99.22]
  moeB_2 (SAMEA4384060_0764): molybdopterin-synthase adenylyltransferase [K21029; EC 2.7.7.80]

The pathway described above: Sulfur relay system - Staphylococcus piscifermentans
KEGG pathway spic04122
Class: Genetic Information Processing > Folding, sorting and degradation
